# Lus10039940.g targets (part 4 of 5)

Organism: Linum usitatissimum
Source: PlantRegMap
Method: promoter scan with the factor's binding motif, no further support

Genes with the motif in their promoter, continued:
Lus10026672.g, Lus10026673.g, Lus10026674.g, Lus10026675.g, Lus10026685.g, Lus10026691.g, Lus10026695.g, Lus10026696.g, Lus10026698.g, Lus10026705.g, Lus10026708.g, Lus10026713.g, Lus10026722.g, Lus10026725.g, Lus10026726.g, Lus10026736.g, Lus10026745.g, Lus10026749.g, Lus10026752.g, Lus10026754.g, Lus10026762.g, Lus10026766.g, Lus10026768.g, Lus10026769.g, Lus10026772.g,
Lus10026774.g, Lus10026785.g, Lus10026788.g, Lus10026798.g, Lus10026803.g, Lus10026804.g, Lus10026807.g, Lus10026821.g, Lus10026827.g, Lus10026836.g, Lus10026838.g, Lus10026839.g, Lus10026848.g, Lus10026853.g, Lus10026856.g, Lus10026858.g, Lus10026867.g, Lus10026896.g, Lus10026904.g, Lus10026905.g, Lus10026907.g, Lus10026909.g, Lus10026911.g, Lus10026914.g, Lus10026924.g,
Lus10026928.g, Lus10026939.g, Lus10026943.g, Lus10026974.g, Lus10026987.g, Lus10026988.g, Lus10026998.g, Lus10026999.g, Lus10027001.g, Lus10027002.g, Lus10027030.g, Lus10027031.g, Lus10027032.g, Lus10027033.g, Lus10027035.g, Lus10027042.g, Lus10027049.g, Lus10027057.g, Lus10027061.g, Lus10027063.g, Lus10027080.g, Lus10027091.g, Lus10027095.g, Lus10027100.g, Lus10027113.g,
Lus10027114.g, Lus10027132.g, Lus10027133.g, Lus10027145.g, Lus10027152.g, Lus10027158.g, Lus10027162.g, Lus10027169.g, Lus10027172.g, Lus10027179.g, Lus10027190.g, Lus10027197.g, Lus10027198.g, Lus10027199.g, Lus10027201.g, Lus10027204.g, Lus10027209.g, Lus10027211.g, Lus10027219.g, Lus10027221.g, Lus10027226.g, Lus10027232.g, Lus10027236.g, Lus10027253.g, Lus10027262.g,
Lus10027270.g, Lus10027286.g, Lus10027287.g, Lus10027289.g, Lus10027290.g, Lus10027291.g, Lus10027301.g, Lus10027308.g, Lus10027309.g, Lus10027318.g, Lus10027319.g, Lus10027323.g, Lus10027330.g, Lus10027335.g, Lus10027337.g, Lus10027341.g, Lus10027342.g, Lus10027347.g, Lus10027348.g, Lus10027349.g, Lus10027352.g, Lus10027355.g, Lus10027360.g, Lus10027363.g, Lus10027364.g,
Lus10027368.g, Lus10027379.g, Lus10027380.g, Lus10027381.g, Lus10027385.g, Lus10027386.g, Lus10027391.g, Lus10027392.g, Lus10027393.g, Lus10027396.g, Lus10027398.g, Lus10027400.g, Lus10027403.g, Lus10027412.g, Lus10027413.g, Lus10027423.g, Lus10027424.g, Lus10027425.g, Lus10027426.g, Lus10027427.g, Lus10027428.g, Lus10027429.g, Lus10027436.g, Lus10027442.g, Lus10027454.g,
Lus10027457.g, Lus10027458.g, Lus10027460.g, Lus10027464.g, Lus10027474.g, Lus10027480.g, Lus10027490.g, Lus10027497.g, Lus10027505.g, Lus10027515.g, Lus10027518.g, Lus10027527.g, Lus10027529.g, Lus10027532.g, Lus10027533.g, Lus10027537.g, Lus10027538.g, Lus10027544.g, Lus10027545.g, Lus10027546.g, Lus10027548.g, Lus10027549.g, Lus10027563.g, Lus10027571.g, Lus10027577.g,
Lus10027587.g, Lus10027589.g, Lus10027595.g, Lus10027609.g, Lus10027621.g, Lus10027628.g, Lus10027647.g, Lus10027648.g, Lus10027652.g, Lus10027666.g, Lus10027679.g, Lus10027687.g, Lus10027695.g, Lus10027706.g, Lus10027711.g, Lus10027717.g, Lus10027719.g, Lus10027720.g, Lus10027722.g, Lus10027724.g, Lus10027728.g, Lus10027730.g, Lus10027733.g, Lus10027734.g, Lus10027735.g,
Lus10027742.g, Lus10027744.g, Lus10027748.g, Lus10027753.g, Lus10027755.g, Lus10027761.g, Lus10027766.g, Lus10027771.g, Lus10027772.g, Lus10027776.g, Lus10027778.g, Lus10027780.g, Lus10027787.g, Lus10027797.g, Lus10027798.g, Lus10027816.g, Lus10027818.g, Lus10027823.g, Lus10027824.g, Lus10027832.g, Lus10027840.g, Lus10027844.g, Lus10027851.g, Lus10027852.g, Lus10027853.g,
Lus10027863.g, Lus10027866.g, Lus10027868.g, Lus10027871.g, Lus10027872.g, Lus10027874.g, Lus10027875.g, Lus10027877.g, Lus10027879.g, Lus10027885.g, Lus10027886.g, Lus10027904.g, Lus10027909.g, Lus10027921.g, Lus10027938.g, Lus10027944.g, Lus10027948.g, Lus10027950.g, Lus10027952.g, Lus10027964.g, Lus10027966.g, Lus10027970.g, Lus10027971.g, Lus10027972.g, Lus10027979.g,
Lus10027983.g, Lus10027986.g, Lus10027987.g, Lus10027990.g, Lus10027995.g, Lus10027996.g, Lus10027998.g, Lus10028001.g, Lus10028002.g, Lus10028007.g, Lus10028008.g, Lus10028025.g, Lus10028026.g, Lus10028028.g, Lus10028031.g, Lus10028035.g, Lus10028036.g, Lus10028038.g, Lus10028044.g, Lus10028056.g, Lus10028059.g, Lus10028062.g, Lus10028063.g, Lus10028084.g, Lus10028094.g,
Lus10028097.g, Lus10028114.g, Lus10028115.g, Lus10028119.g, Lus10028129.g, Lus10028130.g, Lus10028135.g, Lus10028144.g, Lus10028150.g, Lus10028153.g, Lus10028154.g, Lus10028165.g, Lus10028168.g, Lus10028169.g, Lus10028174.g, Lus10028175.g, Lus10028178.g, Lus10028179.g, Lus10028181.g, Lus10028189.g, Lus10028193.g, Lus10028207.g, Lus10028210.g, Lus10028214.g, Lus10028224.g,
Lus10028225.g, Lus10028250.g, Lus10028252.g, Lus10028256.g, Lus10028258.g, Lus10028265.g, Lus10028267.g, Lus10028275.g, Lus10028281.g, Lus10028283.g, Lus10028284.g, Lus10028285.g, Lus10028287.g, Lus10028288.g, Lus10028291.g, Lus10028292.g, Lus10028293.g, Lus10028297.g, Lus10028299.g, Lus10028301.g, Lus10028302.g, Lus10028304.g, Lus10028305.g, Lus10028307.g, Lus10028311.g,
Lus10028319.g, Lus10028321.g, Lus10028322.g, Lus10028329.g, Lus10028332.g, Lus10028333.g, Lus10028335.g, Lus10028340.g, Lus10028342.g, Lus10028352.g, Lus10028356.g, Lus10028361.g, Lus10028362.g, Lus10028363.g, Lus10028374.g, Lus10028382.g, Lus10028383.g, Lus10028392.g, Lus10028393.g, Lus10028395.g, Lus10028401.g, Lus10028402.g, Lus10028409.g, Lus10028414.g, Lus10028419.g,
Lus10028429.g, Lus10028431.g, Lus10028433.g, Lus10028434.g, Lus10028445.g, Lus10028448.g, Lus10028453.g, Lus10028459.g, Lus10028460.g, Lus10028463.g, Lus10028469.g, Lus10028471.g, Lus10028480.g, Lus10028485.g, Lus10028494.g, Lus10028495.g, Lus10028497.g, Lus10028498.g, Lus10028503.g, Lus10028520.g, Lus10028521.g, Lus10028534.g, Lus10028538.g, Lus10028539.g, Lus10028541.g,
Lus10028542.g, Lus10028554.g, Lus10028555.g, Lus10028556.g, Lus10028562.g, Lus10028565.g, Lus10028582.g, Lus10028597.g, Lus10028599.g, Lus10028600.g, Lus10028602.g, Lus10028604.g, Lus10028613.g, Lus10028615.g, Lus10028616.g, Lus10028617.g, Lus10028623.g, Lus10028627.g, Lus10028634.g, Lus10028637.g, Lus10028638.g, Lus10028642.g, Lus10028644.g, Lus10028654.g, Lus10028656.g,
Lus10028657.g, Lus10028661.g, Lus10028671.g, Lus10028679.g, Lus10028682.g, Lus10028686.g, Lus10028689.g, Lus10028695.g, Lus10028702.g, Lus10028704.g, Lus10028705.g, Lus10028706.g, Lus10028711.g, Lus10028712.g, Lus10028713.g, Lus10028718.g, Lus10028730.g, Lus10028735.g, Lus10028746.g, Lus10028752.g, Lus10028754.g, Lus10028760.g, Lus10028761.g, Lus10028772.g, Lus10028790.g,
Lus10028791.g, Lus10028792.g, Lus10028793.g, Lus10028796.g, Lus10028799.g, Lus10028800.g, Lus10028801.g, Lus10028805.g, Lus10028806.g, Lus10028808.g, Lus10028810.g, Lus10028812.g, Lus10028817.g, Lus10028822.g, Lus10028826.g, Lus10028829.g, Lus10028831.g, Lus10028841.g, Lus10028843.g, Lus10028851.g, Lus10028858.g, Lus10028866.g, Lus10028869.g, Lus10028870.g, Lus10028882.g,
Lus10028885.g, Lus10028886.g, Lus10028887.g, Lus10028892.g, Lus10028898.g, Lus10028900.g, Lus10028911.g, Lus10028913.g, Lus10028922.g, Lus10028923.g, Lus10028950.g, Lus10028955.g, Lus10028957.g, Lus10028959.g, Lus10028960.g, Lus10028962.g, Lus10028963.g, Lus10028969.g, Lus10028971.g, Lus10028972.g, Lus10028980.g, Lus10028984.g, Lus10028985.g, Lus10028988.g, Lus10028989.g,
Lus10028990.g, Lus10028999.g, Lus10029001.g, Lus10029011.g, Lus10029019.g, Lus10029020.g, Lus10029023.g, Lus10029024.g, Lus10029027.g, Lus10029028.g, Lus10029037.g, Lus10029039.g, Lus10029042.g, Lus10029043.g, Lus10029056.g, Lus10029060.g, Lus10029068.g, Lus10029069.g, Lus10029070.g, Lus10029071.g, Lus10029072.g, Lus10029073.g, Lus10029074.g, Lus10029080.g, Lus10029083.g,
Lus10029099.g, Lus10029103.g, Lus10029114.g, Lus10029123.g, Lus10029124.g, Lus10029127.g, Lus10029128.g, Lus10029131.g, Lus10029133.g, Lus10029142.g, Lus10029143.g, Lus10029151.g, Lus10029152.g, Lus10029157.g, Lus10029161.g, Lus10029162.g, Lus10029169.g, Lus10029175.g, Lus10029194.g, Lus10029199.g, Lus10029200.g, Lus10029201.g, Lus10029203.g, Lus10029209.g, Lus10029212.g,
Lus10029216.g, Lus10029224.g, Lus10029226.g, Lus10029227.g, Lus10029232.g, Lus10029241.g, Lus10029246.g, Lus10029251.g, Lus10029263.g, Lus10029264.g, Lus10029265.g, Lus10029267.g, Lus10029270.g, Lus10029272.g, Lus10029274.g, Lus10029276.g, Lus10029277.g, Lus10029278.g, Lus10029283.g, Lus10029285.g, Lus10029287.g, Lus10029289.g, Lus10029291.g, Lus10029296.g, Lus10029299.g,
Lus10029302.g, Lus10029305.g, Lus10029306.g, Lus10029307.g, Lus10029323.g, Lus10029336.g, Lus10029340.g, Lus10029344.g, Lus10029345.g, Lus10029351.g, Lus10029353.g, Lus10029366.g, Lus10029368.g, Lus10029369.g, Lus10029372.g, Lus10029374.g, Lus10029375.g, Lus10029390.g, Lus10029396.g, Lus10029405.g, Lus10029407.g, Lus10029408.g, Lus10029411.g, Lus10029412.g, Lus10029416.g,
Lus10029417.g, Lus10029420.g, Lus10029422.g, Lus10029423.g, Lus10029429.g, Lus10029430.g, Lus10029431.g, Lus10029432.g, Lus10029437.g, Lus10029454.g, Lus10029456.g, Lus10029472.g, Lus10029487.g, Lus10029491.g, Lus10029493.g, Lus10029495.g, Lus10029500.g, Lus10029512.g, Lus10029513.g, Lus10029514.g, Lus10029539.g, Lus10029541.g, Lus10029542.g, Lus10029567.g, Lus10029574.g,
Lus10029583.g, Lus10029590.g, Lus10029591.g, Lus10029592.g, Lus10029593.g, Lus10029595.g, Lus10029601.g, Lus10029602.g, Lus10029613.g, Lus10029620.g, Lus10029625.g, Lus10029626.g, Lus10029630.g, Lus10029634.g, Lus10029637.g, Lus10029640.g, Lus10029641.g, Lus10029646.g, Lus10029665.g, Lus10029668.g, Lus10029673.g, Lus10029683.g, Lus10029684.g, Lus10029695.g, Lus10029702.g,
Lus10029709.g, Lus10029718.g, Lus10029725.g, Lus10029731.g, Lus10029737.g, Lus10029743.g, Lus10029745.g, Lus10029760.g, Lus10029766.g, Lus10029768.g, Lus10029771.g, Lus10029772.g, Lus10029806.g, Lus10029808.g, Lus10029809.g, Lus10029817.g, Lus10029823.g, Lus10029826.g, Lus10029829.g, Lus10029832.g, Lus10029834.g, Lus10029841.g, Lus10029848.g, Lus10029851.g, Lus10029860.g,
Lus10029863.g, Lus10029864.g, Lus10029870.g, Lus10029873.g, Lus10029875.g, Lus10029886.g, Lus10029887.g, Lus10029889.g, Lus10029892.g, Lus10029894.g, Lus10029895.g, Lus10029899.g, Lus10029900.g, Lus10029905.g, Lus10029918.g, Lus10029920.g, Lus10029922.g, Lus10029924.g, Lus10029925.g, Lus10029931.g, Lus10029934.g, Lus10029936.g, Lus10029944.g, Lus10029946.g, Lus10029955.g,
Lus10029957.g, Lus10029965.g, Lus10029969.g, Lus10029971.g, Lus10029986.g, Lus10029990.g, Lus10029991.g, Lus10029993.g, Lus10029997.g, Lus10029998.g, Lus10029999.g, Lus10030005.g, Lus10030016.g, Lus10030026.g, Lus10030029.g, Lus10030031.g, Lus10030033.g, Lus10030034.g, Lus10030038.g, Lus10030042.g, Lus10030046.g, Lus10030062.g, Lus10030075.g, Lus10030082.g, Lus10030088.g,
Lus10030095.g, Lus10030098.g, Lus10030103.g, Lus10030115.g, Lus10030118.g, Lus10030119.g, Lus10030120.g, Lus10030124.g, Lus10030125.g, Lus10030128.g, Lus10030131.g, Lus10030148.g, Lus10030153.g, Lus10030158.g, Lus10030162.g, Lus10030164.g, Lus10030167.g, Lus10030170.g, Lus10030171.g, Lus10030173.g, Lus10030176.g, Lus10030182.g, Lus10030183.g, Lus10030185.g, Lus10030186.g,
Lus10030190.g, Lus10030194.g, Lus10030195.g, Lus10030196.g, Lus10030197.g, Lus10030199.g, Lus10030208.g, Lus10030211.g, Lus10030212.g, Lus10030214.g, Lus10030215.g, Lus10030217.g, Lus10030220.g, Lus10030222.g, Lus10030225.g, Lus10030227.g, Lus10030229.g, Lus10030230.g, Lus10030232.g, Lus10030236.g, Lus10030243.g, Lus10030244.g, Lus10030245.g, Lus10030247.g, Lus10030249.g,
Lus10030250.g, Lus10030253.g, Lus10030255.g, Lus10030257.g, Lus10030259.g, Lus10030262.g, Lus10030268.g, Lus10030275.g, Lus10030288.g, Lus10030295.g, Lus10030298.g, Lus10030301.g, Lus10030303.g, Lus10030306.g, Lus10030314.g, Lus10030318.g, Lus10030319.g, Lus10030323.g, Lus10030325.g, Lus10030344.g, Lus10030346.g, Lus10030348.g, Lus10030349.g, Lus10030351.g, Lus10030354.g,
Lus10030355.g, Lus10030359.g, Lus10030364.g, Lus10030365.g, Lus10030376.g, Lus10030377.g, Lus10030389.g, Lus10030402.g, Lus10030404.g, Lus10030417.g, Lus10030421.g, Lus10030423.g, Lus10030427.g, Lus10030429.g, Lus10030433.g, Lus10030434.g, Lus10030435.g, Lus10030441.g, Lus10030454.g, Lus10030455.g, Lus10030466.g, Lus10030470.g, Lus10030472.g, Lus10030473.g, Lus10030476.g,
Lus10030477.g, Lus10030478.g, Lus10030482.g, Lus10030485.g, Lus10030494.g, Lus10030495.g, Lus10030500.g, Lus10030504.g, Lus10030525.g, Lus10030526.g, Lus10030528.g, Lus10030530.g, Lus10030531.g, Lus10030532.g, Lus10030534.g, Lus10030542.g, Lus10030543.g, Lus10030544.g, Lus10030548.g, Lus10030550.g, Lus10030552.g, Lus10030553.g, Lus10030555.g, Lus10030556.g, Lus10030562.g,
Lus10030566.g, Lus10030568.g, Lus10030589.g, Lus10030603.g, Lus10030606.g, Lus10030611.g, Lus10030614.g, Lus10030616.g, Lus10030620.g, Lus10030624.g, Lus10030642.g, Lus10030644.g, Lus10030645.g, Lus10030649.g, Lus10030651.g, Lus10030656.g, Lus10030657.g, Lus10030658.g, Lus10030659.g, Lus10030660.g, Lus10030664.g, Lus10030665.g, Lus10030666.g, Lus10030674.g, Lus10030679.g,
Lus10030684.g, Lus10030690.g, Lus10030692.g, Lus10030698.g, Lus10030705.g, Lus10030706.g, Lus10030708.g, Lus10030720.g, Lus10030723.g, Lus10030725.g, Lus10030728.g, Lus10030729.g, Lus10030732.g, Lus10030742.g, Lus10030749.g, Lus10030751.g, Lus10030754.g, Lus10030757.g, Lus10030758.g, Lus10030763.g, Lus10030772.g, Lus10030773.g, Lus10030779.g, Lus10030783.g, Lus10030787.g,
Lus10030793.g, Lus10030795.g, Lus10030803.g, Lus10030804.g, Lus10030809.g, Lus10030810.g, Lus10030811.g, Lus10030812.g, Lus10030815.g, Lus10030817.g, Lus10030822.g, Lus10030823.g, Lus10030824.g, Lus10030825.g, Lus10030826.g, Lus10030828.g, Lus10030829.g, Lus10030838.g, Lus10030850.g, Lus10030857.g, Lus10030858.g, Lus10030861.g, Lus10030869.g, Lus10030874.g, Lus10030876.g,
Lus10030883.g, Lus10030887.g, Lus10030896.g, Lus10030899.g, Lus10030905.g, Lus10030915.g, Lus10030917.g, Lus10030918.g, Lus10030921.g, Lus10030926.g, Lus10030935.g, Lus10030936.g, Lus10030942.g, Lus10030952.g, Lus10030956.g, Lus10030958.g, Lus10030966.g, Lus10030969.g, Lus10030970.g, Lus10030973.g, Lus10030986.g, Lus10030994.g, Lus10030996.g, Lus10031005.g, Lus10031011.g,
Lus10031013.g, Lus10031030.g, Lus10031033.g, Lus10031034.g, Lus10031038.g, Lus10031040.g, Lus10031042.g, Lus10031047.g, Lus10031049.g, Lus10031054.g, Lus10031057.g, Lus10031060.g, Lus10031062.g, Lus10031065.g, Lus10031067.g, Lus10031068.g, Lus10031069.g, Lus10031075.g, Lus10031077.g, Lus10031079.g, Lus10031083.g, Lus10031084.g, Lus10031085.g, Lus10031087.g, Lus10031090.g,
Lus10031091.g, Lus10031096.g, Lus10031106.g, Lus10031109.g, Lus10031124.g, Lus10031130.g, Lus10031136.g, Lus10031147.g, Lus10031151.g, Lus10031158.g, Lus10031164.g, Lus10031165.g, Lus10031169.g, Lus10031178.g, Lus10031189.g, Lus10031191.g, Lus10031194.g, Lus10031195.g, Lus10031196.g, Lus10031200.g, Lus10031201.g, Lus10031211.g, Lus10031219.g, Lus10031235.g, Lus10031238.g,
Lus10031239.g, Lus10031241.g, Lus10031248.g, Lus10031249.g, Lus10031254.g, Lus10031256.g, Lus10031257.g, Lus10031266.g, Lus10031272.g, Lus10031288.g, Lus10031295.g, Lus10031298.g, Lus10031299.g, Lus10031306.g, Lus10031308.g, Lus10031309.g, Lus10031310.g, Lus10031317.g, Lus10031318.g, Lus10031326.g, Lus10031331.g, Lus10031333.g, Lus10031337.g, Lus10031338.g, Lus10031339.g,
Lus10031345.g, Lus10031346.g, Lus10031347.g, Lus10031348.g, Lus10031351.g, Lus10031353.g, Lus10031356.g, Lus10031363.g, Lus10031366.g, Lus10031372.g, Lus10031373.g, Lus10031377.g, Lus10031380.g, Lus10031381.g, Lus10031384.g, Lus10031385.g, Lus10031390.g, Lus10031393.g, Lus10031394.g, Lus10031400.g, Lus10031409.g, Lus10031411.g, Lus10031417.g, Lus10031422.g, Lus10031425.g,
Lus10031426.g, Lus10031427.g, Lus10031429.g, Lus10031431.g, Lus10031434.g, Lus10031452.g, Lus10031456.g, Lus10031462.g, Lus10031464.g, Lus10031466.g, Lus10031469.g, Lus10031472.g, Lus10031473.g, Lus10031476.g, Lus10031483.g, Lus10031484.g, Lus10031488.g, Lus10031492.g, Lus10031497.g, Lus10031502.g, Lus10031509.g, Lus10031518.g, Lus10031520.g, Lus10031521.g, Lus10031526.g,
Lus10031527.g, Lus10031529.g, Lus10031532.g, Lus10031535.g, Lus10031537.g, Lus10031540.g, Lus10031541.g, Lus10031542.g, Lus10031545.g, Lus10031555.g, Lus10031559.g, Lus10031561.g, Lus10031563.g, Lus10031571.g, Lus10031586.g, Lus10031589.g, Lus10031594.g, Lus10031596.g, Lus10031610.g, Lus10031612.g, Lus10031618.g, Lus10031619.g, Lus10031630.g, Lus10031637.g, Lus10031641.g,
Lus10031644.g, Lus10031646.g, Lus10031655.g, Lus10031657.g, Lus10031666.g, Lus10031675.g, Lus10031680.g, Lus10031681.g, Lus10031686.g, Lus10031687.g, Lus10031690.g, Lus10031703.g, Lus10031704.g, Lus10031712.g, Lus10031716.g, Lus10031717.g, Lus10031718.g, Lus10031722.g, Lus10031724.g, Lus10031726.g, Lus10031727.g, Lus10031734.g, Lus10031735.g, Lus10031741.g, Lus10031754.g,
Lus10031767.g, Lus10031769.g, Lus10031774.g, Lus10031778.g, Lus10031781.g, Lus10031787.g, Lus10031796.g, Lus10031804.g, Lus10031808.g, Lus10031809.g, Lus10031810.g, Lus10031820.g, Lus10031824.g, Lus10031827.g, Lus10031828.g, Lus10031831.g, Lus10031835.g, Lus10031860.g, Lus10031864.g, Lus10031865.g, Lus10031866.g, Lus10031868.g, Lus10031869.g, Lus10031875.g, Lus10031876.g,
Lus10031877.g, Lus10031878.g, Lus10031883.g, Lus10031885.g, Lus10031887.g, Lus10031888.g, Lus10031892.g, Lus10031893.g, Lus10031899.g, Lus10031926.g, Lus10031929.g, Lus10031944.g, Lus10031953.g, Lus10031954.g, Lus10031959.g, Lus10031973.g, Lus10031974.g, Lus10031977.g, Lus10031979.g, Lus10031984.g, Lus10031989.g, Lus10032002.g, Lus10032003.g, Lus10032025.g, Lus10032035.g,
Lus10032038.g, Lus10032040.g, Lus10032046.g, Lus10032051.g, Lus10032052.g, Lus10032056.g, Lus10032057.g, Lus10032071.g, Lus10032075.g, Lus10032077.g, Lus10032081.g, Lus10032087.g, Lus10032095.g, Lus10032099.g, Lus10032109.g, Lus10032112.g, Lus10032115.g, Lus10032122.g, Lus10032123.g, Lus10032124.g, Lus10032128.g, Lus10032129.g, Lus10032138.g, Lus10032145.g, Lus10032148.g,
Lus10032150.g, Lus10032151.g, Lus10032155.g, Lus10032157.g, Lus10032163.g, Lus10032164.g, Lus10032165.g, Lus10032170.g, Lus10032181.g, Lus10032185.g, Lus10032192.g, Lus10032194.g, Lus10032197.g, Lus10032199.g, Lus10032201.g, Lus10032202.g, Lus10032203.g, Lus10032204.g, Lus10032206.g, Lus10032210.g, Lus10032222.g, Lus10032223.g, Lus10032224.g, Lus10032232.g, Lus10032233.g,
Lus10032234.g, Lus10032246.g, Lus10032247.g, Lus10032260.g, Lus10032261.g, Lus10032262.g, Lus10032266.g, Lus10032268.g, Lus10032276.g, Lus10032278.g, Lus10032280.g, Lus10032288.g, Lus10032291.g, Lus10032295.g, Lus10032296.g, Lus10032303.g, Lus10032307.g, Lus10032309.g, Lus10032316.g, Lus10032336.g, Lus10032340.g, Lus10032341.g, Lus10032343.g, Lus10032350.g, Lus10032352.g,
Lus10032358.g, Lus10032365.g, Lus10032369.g, Lus10032370.g, Lus10032377.g, Lus10032382.g, Lus10032383.g, Lus10032391.g, Lus10032397.g, Lus10032399.g, Lus10032405.g, Lus10032409.g, Lus10032411.g, Lus10032416.g, Lus10032433.g, Lus10032435.g, Lus10032439.g, Lus10032441.g, Lus10032450.g, Lus10032453.g, Lus10032461.g, Lus10032469.g, Lus10032475.g, Lus10032482.g, Lus10032485.g,
Lus10032486.g, Lus10032489.g, Lus10032495.g, Lus10032497.g, Lus10032504.g, Lus10032508.g, Lus10032509.g, Lus10032513.g, Lus10032515.g, Lus10032523.g, Lus10032527.g, Lus10032531.g, Lus10032536.g, Lus10032549.g, Lus10032558.g, Lus10032560.g, Lus10032562.g, Lus10032563.g, Lus10032577.g, Lus10032592.g, Lus10032595.g, Lus10032597.g, Lus10032599.g, Lus10032603.g, Lus10032604.g,
Lus10032607.g, Lus10032608.g, Lus10032612.g, Lus10032613.g, Lus10032617.g, Lus10032623.g, Lus10032625.g, Lus10032638.g, Lus10032639.g, Lus10032640.g, Lus10032644.g, Lus10032652.g, Lus10032656.g, Lus10032657.g, Lus10032660.g, Lus10032671.g, Lus10032674.g, Lus10032681.g, Lus10032682.g, Lus10032686.g, Lus10032694.g, Lus10032704.g, Lus10032712.g, Lus10032715.g, Lus10032720.g,
Lus10032728.g, Lus10032734.g, Lus10032741.g, Lus10032753.g, Lus10032758.g, Lus10032764.g, Lus10032765.g, Lus10032773.g, Lus10032787.g, Lus10032791.g, Lus10032798.g, Lus10032799.g, Lus10032800.g, Lus10032808.g, Lus10032815.g, Lus10032819.g, Lus10032829.g, Lus10032830.g, Lus10032834.g, Lus10032847.g, Lus10032854.g, Lus10032863.g, Lus10032865.g, Lus10032868.g, Lus10032881.g,
Lus10032904.g, Lus10032906.g, Lus10032925.g, Lus10032934.g, Lus10032935.g, Lus10032939.g, Lus10032947.g, Lus10032948.g, Lus10032951.g, Lus10032954.g, Lus10032955.g, Lus10032960.g, Lus10032972.g, Lus10032974.g, Lus10032978.g, Lus10032995.g, Lus10033000.g, Lus10033012.g, Lus10033013.g, Lus10033020.g, Lus10033024.g, Lus10033025.g, Lus10033033.g, Lus10033037.g, Lus10033044.g,
Lus10033048.g, Lus10033049.g, Lus10033052.g, Lus10033058.g, Lus10033060.g, Lus10033061.g, Lus10033065.g, Lus10033068.g, Lus10033077.g, Lus10033083.g, Lus10033102.g, Lus10033115.g, Lus10033117.g, Lus10033120.g, Lus10033122.g, Lus10033125.g, Lus10033128.g, Lus10033131.g, Lus10033136.g, Lus10033141.g, Lus10033147.g, Lus10033151.g, Lus10033160.g, Lus10033164.g, Lus10033168.g,
Lus10033185.g, Lus10033195.g, Lus10033205.g, Lus10033209.g, Lus10033214.g, Lus10033215.g, Lus10033222.g, Lus10033228.g, Lus10033232.g, Lus10033238.g, Lus10033242.g, Lus10033245.g, Lus10033246.g, Lus10033248.g, Lus10033260.g, Lus10033262.g, Lus10033263.g, Lus10033264.g, Lus10033266.g, Lus10033268.g, Lus10033278.g, Lus10033283.g, Lus10033286.g, Lus10033287.g, Lus10033293.g,
Lus10033296.g, Lus10033308.g, Lus10033309.g, Lus10033316.g, Lus10033317.g, Lus10033323.g, Lus10033324.g, Lus10033325.g, Lus10033332.g, Lus10033341.g, Lus10033342.g, Lus10033344.g, Lus10033352.g, Lus10033365.g, Lus10033366.g, Lus10033367.g, Lus10033369.g, Lus10033375.g, Lus10033381.g, Lus10033382.g, Lus10033386.g, Lus10033387.g, Lus10033390.g, Lus10033393.g, Lus10033396.g,
Lus10033397.g, Lus10033417.g, Lus10033420.g, Lus10033422.g, Lus10033423.g, Lus10033426.g, Lus10033428.g, Lus10033436.g, Lus10033445.g, Lus10033446.g, Lus10033447.g, Lus10033456.g, Lus10033463.g, Lus10033468.g, Lus10033470.g, Lus10033478.g, Lus10033484.g, Lus10033488.g, Lus10033492.g, Lus10033493.g, Lus10033497.g, Lus10033500.g, Lus10033502.g, Lus10033506.g, Lus10033509.g,
Lus10033511.g, Lus10033513.g, Lus10033516.g, Lus10033518.g, Lus10033522.g, Lus10033528.g, Lus10033531.g, Lus10033533.g, Lus10033535.g, Lus10033540.g, Lus10033541.g, Lus10033558.g, Lus10033563.g, Lus10033567.g, Lus10033570.g, Lus10033572.g, Lus10033573.g, Lus10033576.g, Lus10033577.g, Lus10033578.g, Lus10033580.g, Lus10033584.g, Lus10033585.g, Lus10033592.g, Lus10033593.g,
Lus10033594.g, Lus10033599.g, Lus10033600.g, Lus10033623.g, Lus10033634.g, Lus10033643.g, Lus10033645.g, Lus10033647.g, Lus10033649.g, Lus10033652.g, Lus10033654.g, Lus10033665.g, Lus10033666.g, Lus10033681.g, Lus10033683.g, Lus10033693.g, Lus10033702.g, Lus10033715.g, Lus10033724.g, Lus10033725.g, Lus10033729.g, Lus10033732.g, Lus10033742.g, Lus10033743.g, Lus10033748.g,
Lus10033750.g, Lus10033754.g, Lus10033755.g, Lus10033761.g, Lus10033765.g, Lus10033779.g, Lus10033797.g, Lus10033798.g, Lus10033802.g, Lus10033818.g, Lus10033819.g, Lus10033825.g, Lus10033826.g, Lus10033828.g, Lus10033859.g, Lus10033860.g, Lus10033862.g, Lus10033865.g, Lus10033877.g, Lus10033885.g, Lus10033886.g, Lus10033893.g, Lus10033911.g, Lus10033913.g, Lus10033915.g,
Lus10033919.g, Lus10033923.g, Lus10033926.g, Lus10033935.g, Lus10033948.g, Lus10033957.g, Lus10033960.g, Lus10033962.g, Lus10033963.g, Lus10033965.g, Lus10033966.g, Lus10033976.g, Lus10033977.g, Lus10033984.g, Lus10033985.g, Lus10033989.g, Lus10033992.g, Lus10033996.g, Lus10033997.g, Lus10034001.g, Lus10034006.g, Lus10034009.g, Lus10034010.g, Lus10034012.g, Lus10034015.g,
Lus10034018.g, Lus10034028.g, Lus10034030.g, Lus10034037.g, Lus10034045.g, Lus10034072.g, Lus10034074.g, Lus10034077.g, Lus10034083.g, Lus10034091.g, Lus10034099.g, Lus10034104.g, Lus10034110.g, Lus10034112.g, Lus10034114.g, Lus10034116.g, Lus10034119.g, Lus10034131.g, Lus10034132.g, Lus10034136.g, Lus10034137.g, Lus10034138.g, Lus10034139.g, Lus10034142.g, Lus10034143.g,
Lus10034147.g, Lus10034149.g, Lus10034150.g, Lus10034153.g, Lus10034154.g, Lus10034156.g, Lus10034162.g, Lus10034168.g, Lus10034169.g, Lus10034175.g, Lus10034177.g, Lus10034178.g, Lus10034179.g, Lus10034180.g, Lus10034188.g, Lus10034189.g, Lus10034196.g, Lus10034199.g, Lus10034201.g, Lus10034216.g, Lus10034226.g, Lus10034228.g, Lus10034232.g, Lus10034235.g, Lus10034238.g,
Lus10034240.g, Lus10034246.g, Lus10034252.g, Lus10034253.g, Lus10034257.g, Lus10034263.g, Lus10034269.g, Lus10034270.g, Lus10034271.g, Lus10034272.g, Lus10034273.g, Lus10034274.g, Lus10034275.g, Lus10034276.g, Lus10034290.g, Lus10034291.g, Lus10034294.g, Lus10034295.g, Lus10034298.g, Lus10034300.g, Lus10034304.g, Lus10034309.g, Lus10034310.g, Lus10034312.g, Lus10034315.g,
Lus10034316.g, Lus10034319.g, Lus10034322.g, Lus10034334.g, Lus10034339.g, Lus10034352.g, Lus10034356.g, Lus10034363.g, Lus10034373.g, Lus10034374.g, Lus10034375.g, Lus10034380.g, Lus10034381.g, Lus10034385.g, Lus10034397.g, Lus10034401.g, Lus10034405.g, Lus10034417.g, Lus10034419.g, Lus10034424.g, Lus10034429.g, Lus10034432.g, Lus10034437.g, Lus10034438.g, Lus10034441.g,
Lus10034443.g, Lus10034449.g, Lus10034471.g, Lus10034474.g, Lus10034480.g, Lus10034482.g, Lus10034485.g, Lus10034486.g, Lus10034489.g, Lus10034492.g, Lus10034496.g, Lus10034498.g, Lus10034499.g, Lus10034503.g, Lus10034513.g, Lus10034537.g, Lus10034538.g, Lus10034543.g, Lus10034554.g, Lus10034555.g, Lus10034561.g, Lus10034569.g, Lus10034578.g, Lus10034590.g, Lus10034599.g,
Lus10034600.g, Lus10034612.g, Lus10034623.g, Lus10034624.g, Lus10034626.g, Lus10034628.g, Lus10034646.g, Lus10034651.g, Lus10034655.g, Lus10034656.g, Lus10034658.g, Lus10034668.g, Lus10034682.g, Lus10034688.g, Lus10034694.g, Lus10034695.g, Lus10034700.g, Lus10034719.g, Lus10034724.g, Lus10034732.g, Lus10034744.g, Lus10034746.g, Lus10034754.g, Lus10034755.g, Lus10034756.g
